Pathway: Lipopolysaccharide biosynthesis - Parasphingorhabdus halotolerans
KEGG pathway phao00540
Organism: Parasphingorhabdus halotolerans (Prokaryotes > Bacteria > Alphaproteobacteria > Parasphingorhabdus)
Projected from a reference pathway through KEGG orthologs, so not all of it need apply to this organism.
Class: Metabolism > Glycan biosynthesis and metabolism

Reactions
Lipid IVB => Deacyl-lipid IVB. Lipid IVB + H2O <=> Deacyl-lipid IVB + (R)-3-Hydroxymyristic acid (R12198, EC 3.1.1.-). Catalysed by lipid A 3-O-deacylase: HF685_13050.
2,3,2'3'-Tetrakis(3-hydroxytetradecanoyl)-D-glucosaminyl-1,6-beta-D-glucosamine 1,4'-bisphosphate => Deacyl-lipid IVA. 2,3,2'3'-Tetrakis(3-hydroxytetradecanoyl)-D-glucosaminyl-1,6-beta-D-glucosamine 1,4'-bisphosphate + H2O <=> Deacyl-lipid IVA + (R)-3-Hydroxymyristic acid (R12199, EC 3.1.1.-). Catalysed by lipid A 3-O-deacylase: HF685_13050.
